Organism: Marchantia polymorpha
Source: MapMan bin assignment (MapMan store resource 538)

Genes assigned to this bin (1):
- mapoly0091s0003

MapMan bin: Cell division > cell cycle organisation > metaphase to anaphase transition > Anaphase-Promoting Complex/Cyclosome (APC/C)-dependent ubiquitination > APC/C E3 ubiquitin protein ligase complex > arc lamp subcomplex > component APC8
Identifier: 13.2.4.1.1.2.4
Parent bin: Cell division > cell cycle organisation > metaphase to anaphase transition > Anaphase-Promoting Complex/Cyclosome (APC/C)-dependent ubiquitination > APC/C E3 ubiquitin protein ligase complex > arc lamp subcomplex
